UDP-alpha-D-glucuronate biosynthesis in Magnetospirillum molischianum DSM 120

Class: Nucleotide-sugar biosynthesis. Proteins placed by automatic annotation (unreviewed entries).

Sub-pathway: UDP-alpha-D-glucuronate from UDP-alpha-D-glucose
Step 1 of 1: UDP-glucose 6-dehydrogenase (EC 1.1.1.22). Genes: rkpK (PHAMO_290071, H8FTS6)
  UDP-alpha-D-glucose + 2 NAD(+) + H2O = UDP-alpha-D-glucuronate + 2 NADH + 3 H(+) [RHEA:23596]
